Purine nucleoside salvage in Paenibacillus cremeus

Class: Purine metabolism. Proteins placed by automatic annotation (unreviewed entries).

Member: purine-nucleoside phosphorylase (EC 2.4.2.1). Genes: FPZ49_02235 (A0A559KHD1), FPZ49_02240 (A0A559KHD9)
  a purine 2'-deoxy-D-ribonucleoside + phosphate = a purine nucleobase + 2-deoxy-alpha-D-ribose 1-phosphate [RHEA:36431]
